Pyridoxal 5'-phosphate biosynthesis in Agrococcus jenensis

Class: Cofactor biosynthesis. Proteins placed by automatic annotation (unreviewed entries).

Member: pyridoxal 5'-phosphate synthase (glutamine hydrolyzing) (EC 4.3.3.6). Genes: pdxS (EDD26_2501, A0A3N2AWF4)
  aldehydo-D-ribose 5-phosphate + D-glyceraldehyde 3-phosphate + L-glutamine = pyridoxal 5'-phosphate + L-glutamate + phosphate + 3 H2O + H(+) [RHEA:31507]
Member: pyridoxal 5'-phosphate synthase (glutamine hydrolyzing) (EC 4.3.3.6); glutaminase (EC 3.5.1.2). Genes: pdxT (EDD26_2500, A0A3N2AVP9)
  aldehydo-D-ribose 5-phosphate + D-glyceraldehyde 3-phosphate + L-glutamine = pyridoxal 5'-phosphate + L-glutamate + phosphate + 3 H2O + H(+) [RHEA:31507]
  L-glutamine + H2O = L-glutamate + NH4(+) [RHEA:15889]
